Organism: Gordonia neofelifaecis NRRL B-59395. Proteins placed by automatic annotation (unreviewed entries).

Sub-pathway: AMP from ADP
Step 1 of 1: adenylate kinase (EC 2.7.4.3). Genes: adk (SCNU_09794, F1YJC2)
  AMP + ATP = 2 ADP [RHEA:12973]

Sub-pathway: AMP from adenine
Step 1 of 1: adenine phosphoribosyltransferase (EC 2.4.2.7). Genes: apt (SCNU_04276, F1YG72)
  AMP + diphosphate = 5-phospho-alpha-D-ribose 1-diphosphate + adenine [RHEA:16609]

Pathway: AMP biosynthesis via salvage pathway (purine metabolism) in Gordonia neofelifaecis NRRL B-59395.
